Sec pathway in Arthrobacter alpinus A3

Genome GCF_000755585.2 (Actinomycetota); 6 of 9 orthologous groups present.

- SecA, Preprotein translocase subunit SecA (COG0653): MB46_RS11615 (WP_044575173.1, 926 aa)
- SecE, Preprotein translocase subunit SecE (COG0690): MB46_RS13530 (WP_044576714.1, 96 aa)
- SecY, Preprotein translocase subunit SecY (COG0201): MB46_RS13340 (WP_044576463.1, 441 aa)
- Srp, Signal recognition particle GTPase Srp/Ffh (COG0541): MB46_RS09615 (WP_044579312.1, 524 aa)
- FtsY, Signal recognition particle GTPase FtsY (COG0552): MB46_RS09665 (WP_044579326.1, 397 aa)
- YidC, Membrane protein insertase Oxa1/YidC/SpoIIIJ (COG0706): MB46_RS16090 (WP_044569799.1, 316 aa)
Not found in this genome: SecB (COG1952), SecG (COG1314), Oxa1 (COG1422)
